Organism: Homo sapiens

Components:
1. H2AZ1 (Histone H2A.Z, UniProt P0C0S5)
2. BAHD1 (Bromo adjacent homology domain-containing 1 protein, UniProt Q8TBE0)

hu.MAP: huMAP3_02787.1
Evidence: machine learning method evidence used in automatic assertion (ECO:0008004)

Complex: Predicted complex BAHD1-H2AZ1
Complex Portal accession: CPX-15087